IgSF CAM signaling - Oncorhynchus clarkii lewisi (westslope cutthroat trout) (part 1 of 2)
KEGG pathway ocla04517
Organism: Oncorhynchus clarkii lewisi (westslope cutthroat trout) (Eukaryotes > Animals > Fishes > other Teleostei)
Projected from a reference pathway through KEGG orthologs, so not all of it need apply to this organism.

[Interactions and regulation (reference wiring, genes placed by orthology)]
* 139375436 [NRCAM]/139392627 [NRCAM]/139408501 [NRCAM] binds 139375436 [NRCAM]/139392627 [NRCAM]/139408501 [NRCAM].
* 139375436 [NRCAM]/139392627 [NRCAM]/139408501 [NRCAM] activates 139379080 [ANK2] group (139379080 [ANK2], 139394146 [ANK2], 139395224 [ANK2], 139395229 [ANK2], 139381245 [ANK3], 139381512 [ANK3], 139412408 [ANK3], 139413898 [ANK3]), ezrb group (ezrb, 139383323 [EZR], 139383324 [EZR], 139406970 [EZR]) and kcnq3.
* 139379080 [ANK2] group binds sptbn5 group (sptbn5, 139370603 [SPTBN1_4_5], 139381926 [SPTBN1_4_5], 139382470 [SPTBN1_4_5], 139385617 [SPTBN1_4_5], 139412798 [SPTBN1_4_5], 139419210 [SPTBN1_4_5], 139423084 [SPTBN1_4_5], 139424732 [SPTBN1_4_5], 139388569 [SPTAN], 139408394 [SPTAN], 139387895 [SPTBN2], 139418550 [SPTBN2]).
* ezrb group binds 139365174 [ACTB_G1] group (139365174 [ACTB_G1], 139365175 [ACTB_G1], 139365268 [ACTB_G1], 139365269 [ACTB_G1], 139370025 [ACTB_G1], 139396190 [ACTB_G1], 139396191 [ACTB_G1], 139396949 [ACTB_G1], 139396951 [ACTB_G1], 139421675 [ACTB_G1], 139424245 [ACTB_G1]).
* 139368113 [F11R]/139418732 [F11R] binds 139368113 [F11R]/139418732 [F11R].
* 139368113 [F11R]/139418732 [F11R] activates 139366366 [RAPGEF2], the complex of 139399014 [PARD6] + prkci/139387482 [PRKCI] and tjp1b group (tjp1b, tjp1a, 139385186 [TJP1], 139406355 [TJP1], 139411209 [TJP2]).
* 139366366 [RAPGEF2] activates 139368552 [RAP1A].
* nfasca group (nfasca, 139368593 [NFASC], 139413710 [NFASC], 139416641 [NFASC]) binds 139375436 [NRCAM]/139392627 [NRCAM]/139408501 [NRCAM].
* 139375429 [CNTN1] group (139375429 [CNTN1], 139393049 [CNTN1], 139408486 [CNTN1], 139370873 [CNTN2], 139413708 [CNTN2]) binds 139375436 [NRCAM]/139392627 [NRCAM]/139408501 [NRCAM].
* 139370340 [NTN1] binds 139409827 [DCC]/139421816 [DCC]/139421845 [DCC].
* 139409827 [DCC]/139421816 [DCC]/139421845 [DCC] activates 139373815 [PTK2] group (139373815 [PTK2], 139378532 [PTK2], 139387417 [PTK2], 139396970 [PTK2], 139398589 [PTK2], 139398609 [PTK2], 139399398 [PTK2]), pak1/139385951 [PAK1] and plcg1 group (plcg1, plcg2, 139398197 [PLCG1], 139398613 [PLCG1], 139409434 [PLCG1]).
* 139373815 [PTK2] group activates 139407050 [FYN] group (139407050 [FYN], 139415068 [FYN], 139368481 [SRC], 139370676 [SRC], 139413867 [SRC], 139416755 [SRC]).
* plcg1 group activates D-myo-Inositol 1,4,5-trisphosphate.
* pak1/139385951 [PAK1] activates 139368591 [CDC42]/139389589 [CDC42]/139422259 [CDC42].
* 139370340 [NTN1] binds the complex of unc5a group (unc5a, unc5b, unc5cb, unc5ca, 139367412 [UNC5], 139387998 [UNC5], 139389410 [UNC5], 139391058 [UNC5], 139408561 [UNC5], 139411103 [UNC5], 139422870 [UNC5]) + 139409827 [DCC]/139421816 [DCC]/139421845 [DCC].
* The complex of unc5a group + 139409827 [DCC]/139421816 [DCC]/139421845 [DCC] activates ptpn11a group (ptpn11a, 139368342 [PTPN11], 139408834 [PTPN11], 139416420 [PTPN11]).
* 139368481 [SRC] group (139368481 [SRC], 139370676 [SRC], 139413867 [SRC], 139416755 [SRC]) activates the complex of unc5a group + 139409827 [DCC]/139421816 [DCC]/139421845 [DCC] by phosphorylation.
* 139373815 [PTK2] group activates the complex of unc5a group + 139409827 [DCC]/139421816 [DCC]/139421845 [DCC] by phosphorylation.
* 139368516 [ITGA5] group (139368516 [ITGA5], 139370732 [ITGA5], 139413818 [ITGA5], 139416712 [ITGA5], 139364650 [ITGB3], 139368210 [ITGB3], 139422198 [ITGB3]) binds 139368113 [F11R]/139418732 [F11R].
* 139370434 [ITGAL] group (139370434 [ITGAL], 139370435 [ITGAL], 139424637 [ITGAL], 139380378 [ITGB2], 139396614 [ITGB2]) binds 139368113 [F11R]/139418732 [F11R].
* jam2a group (jam2a, jam3a, 139373286 [JAM2], 139380363 [JAM2], 139382801 [JAM3], 139418154 [JAM3], 139423213 [JAM3]) binds jam2a/139373286 [JAM2]/139380363 [JAM2].
* jam2a/139373286 [JAM2]/139380363 [JAM2] activates the complex of 139399014 [PARD6] + prkci/139387482 [PRKCI] and tjp1b group.
* itga4 group (itga4, 139401692 [ITGA4], 139413135 [ITGA4], 139367245 [ITGB1], 139376028 [ITGB1], 139386496 [ITGB1], 139420413 [ITGB1]) binds jam2a/139373286 [JAM2]/139380363 [JAM2].
* jam2a group binds jam3a group (jam3a, 139382801 [JAM3], 139418154 [JAM3], 139423213 [JAM3]).
* jam3a group activates the complex of 139399014 [PARD6] + prkci/139387482 [PRKCI] and tjp1b group.
* vsig8a group (vsig8a, 139389658 [CXADR], 139412007 [CXADR], 139418264 [CXADR], 139423095 [CXADR]) binds jam3a group.
* itgam.3/139380378 [ITGB2]/139396614 [ITGB2] binds jam3a group.
* 139368401 [L1CAM]/139416851 [L1CAM]/139417452 [L1CAM] binds 139368401 [L1CAM]/139416851 [L1CAM]/139417452 [L1CAM].
* 139368401 [L1CAM]/139416851 [L1CAM]/139417452 [L1CAM] activates kdr, fgfr1b group (fgfr1b, fgfr1a, 139408519 [FGFR1], 139410885 [FGFR1]), 139379080 [ANK2] group, ezrb group and map2 group (map2, 139380814 [MAP2], 139402471 [MAP2], 139402718 [MAP2], 139402720 [MAP2]).
* map2 group binds tubb6 group (tubb6, tubb4ba, 139368460 [TUBA], 139368461 [TUBA], 139370995 [TUBA], 139370996 [TUBA], 139370997 [TUBA], 139372932 [TUBA], 139372933 [TUBA], 139372960 [TUBA], 139372961 [TUBA], 139373704 [TUBA], 139380985 [TUBA], 139380986 [TUBA], 139380988 [TUBA], 139382516 [TUBA], 139387911 [TUBA], 139388039 [TUBA], 139404887 [TUBA], 139404893 [TUBA], 139405535 [TUBA], 139405536 [TUBA], 139412803 [TUBA], 139412805 [TUBA], 139413604 [TUBA], 139416694 [TUBA], 139416775 [TUBA], 139416776 [TUBA], 139421851 [TUBA], 139422689 [TUBA], 139365056 [TUBB], 139365057 [TUBB], 139366214 [TUBB], 139371414 [TUBB], 139373278 [TUBB], 139373441 [TUBB], 139376139 [TUBB], 139381678 [TUBB], 139384791 [TUBB], 139387206 [TUBB], 139389882 [TUBB], 139390568 [TUBB], 139392438 [TUBB], 139410785 [TUBB], 139411519 [TUBB], 139413107 [TUBB], 139420700 [TUBB], 139421527 [TUBB], 139421529 [TUBB], 139424297 [TUBB]).
* 139375429 [CNTN1] group binds 139368401 [L1CAM]/139416851 [L1CAM]/139417452 [L1CAM].
* 139418148 [ROBO3]/139423215 [ROBO3] activates 139382474 [ROBO1] group (139382474 [ROBO1], 139385488 [ROBO1], 139418469 [ROBO1], 139422917 [ROBO1], 139382322 [ROBO2], 139385511 [ROBO2], 139418470 [ROBO2], 139422916 [ROBO2]).
* 139382474 [ROBO1] group activates 139388717 [ABL1]/139408629 [ABL1].
* 139382474 [ROBO1] group inhibits akt3a group (akt3a, 139370502 [AKT], 139375267 [AKT], 139382258 [AKT], 139384197 [AKT], 139385622 [AKT], 139388735 [AKT], 139407184 [AKT], 139415190 [AKT], 139418706 [AKT], 139424690 [AKT]).
* 139388717 [ABL1]/139408629 [ABL1] inhibits 139420035 [CTNNB1] by phosphorylation.
* 139420035 [CTNNB1] binds cdh2 group (cdh2, 139376136 [CDH2], 139387447 [CDH2], 139406752 [CDH2]).
* akt3a group inhibits gsk3ba group (gsk3ba, 139373263 [GSK3B], 139403842 [GSK3B], 139413088 [GSK3B]) by phosphorylation.
* gsk3ba group inhibits 139420035 [CTNNB1] by phosphorylation.
* 139380378 [ITGB2]/139396614 [ITGB2] binds jam3a group.
* 139368516 [ITGA5] group binds jam3a group.
* igsf5a/139386015 [JAM4] binds igsf5a/139386015 [JAM4].
* jam3a group binds vsig8a group.
* vsig8a group activates tjp1a group (tjp1b, tjp1a, 139385186 [TJP1], 139406355 [TJP1]) and 139378980 [MPDZ].
* vsig8a group binds vsig8a group.
* 139375436 [NRCAM]/139392627 [NRCAM]/139408501 [NRCAM] binds nfasca group.
* nfasca group activates 139379080 [ANK2] group and ezrb group.
* 139375429 [CNTN1]/139393049 [CNTN1]/139408486 [CNTN1] binds nfasca group.
* The complex of 139378687 [WASL] group (139378687 [WASL], 139381483 [WASL], 139393009 [WASL], 139406452 [WASL], 139414352 [WASL]) + pak1 group (pak1, pak2b, 139382506 [PAK4], 139385875 [PAK4], 139374284 [PAK6], 139383526 [PAK6], 139414940 [PAK6], 139385951 [PAK1], 139373085 [PAK2], 139397187 [PAK2], 139406590 [PAK2], 139387956 [PAK3], 139418563 [PAK3], 139407294 [PAK5], 139415356 [PAK5]) activates 139365174 [ACTB_G1] group.
* esamb group (esamb, 139382545 [ESAM], 139418150 [ESAM], 139423214 [ESAM]) binds esamb group.
* clmpa group (clmpa, 139382426 [ASAM], 139386130 [ASAM], 139422066 [ASAM]) binds clmpa group.
* clmpa group activates tjp1a group.
* 139375429 [CNTN1]/139393049 [CNTN1]/139408486 [CNTN1] binds 139375429 [CNTN1]/139393049 [CNTN1]/139408486 [CNTN1].
* 139375429 [CNTN1]/139393049 [CNTN1]/139408486 [CNTN1] activates 139407050 [FYN]/139415068 [FYN].
* nfasca group binds 139375429 [CNTN1]/139393049 [CNTN1]/139408486 [CNTN1].
* 139368401 [L1CAM]/139416851 [L1CAM]/139417452 [L1CAM] binds 139375429 [CNTN1]/139393049 [CNTN1]/139408486 [CNTN1].
* 139375436 [NRCAM]/139392627 [NRCAM]/139408501 [NRCAM] binds 139375429 [CNTN1]/139393049 [CNTN1]/139408486 [CNTN1].
* 139369656 [PTPRZ] group (139369656 [PTPRZ], 139378695 [PTPRZ], 139393107 [PTPRZ], 139406458 [PTPRZ]) binds 139375429 [CNTN1]/139393049 [CNTN1]/139408486 [CNTN1].
* 139370873 [CNTN2]/139413708 [CNTN2] binds 139370873 [CNTN2]/139413708 [CNTN2].
* 139370873 [CNTN2]/139413708 [CNTN2] activates 139393169 [KCNA1] group (139393169 [KCNA1], 139416538 [KCNA1], 139411298 [KCNA4], 139408606 [KCNA6]) and lyn/139376085 [LYN].
* The complex of 139385488 [ROBO1] group (139382474 [ROBO1], 139385488 [ROBO1], 139418469 [ROBO1], 139422917 [ROBO1]) + 139418149 [ROBO4]/139423218 [ROBO4] activates unc5a group, 139368591 [CDC42]/139389589 [CDC42]/139422259 [CDC42] and 139382541 [GIT1].
* unc5a group inhibits kdr.
* 139382541 [GIT1] inhibits 139375201 [ARF6].
* 139368591 [CDC42]/139389589 [CDC42]/139422259 [CDC42] activates 139421355 [BAIAP2].
* 139421355 [BAIAP2] indirectly activates 139365174 [ACTB_G1] group.
* ptprfa group (ptprfa, ptprsa, 139374613 [PTPRD], 139378982 [PTPRD], 139416097 [PTPRD], 139419150 [PTPRD], 139386946 [PTPRF], 139406745 [PTPRF], 139376292 [PTPRS], 139386494 [PTPRS], 139408979 [PTPRS]) binds ptprfa group.
* ptprfa group activates the complex of caskin2b + 139373008 [CASK] group (139373008 [CASK], 139380555 [CASK], 139405484 [CASK], 139412866 [CASK]) and 139373626 [TRIO] group (139373626 [TRIO], 139391619 [TRIO], 139391634 [TRIO], 139424372 [TRIO]).
* lrfn5a group (lrfn5a, lrfn5b, 139374219 [LRFN5], 139415349 [LRFN5]) binds ptprfa group.
* lrrc4bb group (lrrc4bb, 139364996 [LRRC4B], 139376453 [LRRC4B], 139421509 [LRRC4B]) binds ptprfa group.
* 139382372 [LRRC4C] group (139382372 [LRRC4C], 139384889 [LRRC4C], 139403883 [LRRC4C], 139403918 [LRRC4C], 139416146 [LRRC4C]) binds ptprfa/139386946 [PTPRF]/139406745 [PTPRF].
* ncam1b group (ncam1b, ncam3, ncam2a, 139373292 [NCAM], 139382193 [NCAM], 139418157 [NCAM], 139423206 [NCAM], 139423363 [NCAM]) binds 139370873 [CNTN2]/139413708 [CNTN2].
* 139368401 [L1CAM]/139416851 [L1CAM]/139417452 [L1CAM] binds 139370873 [CNTN2]/139413708 [CNTN2].
* 139375436 [NRCAM]/139392627 [NRCAM]/139408501 [NRCAM] binds 139370873 [CNTN2]/139413708 [CNTN2].
* 139369656 [PTPRZ] group binds 139370873 [CNTN2]/139413708 [CNTN2].
* 139380022 [NPHS1] binds 139380022 [NPHS1] and kirrel3a group (kirrel3a, kirrel2, 139377429 [KIRREL], 139378952 [KIRREL], 139382969 [KIRREL], 139386104 [KIRREL], 139386957 [KIRREL], 139390292 [KIRREL], 139416068 [KIRREL], 139422065 [KIRREL]).
* kirrel3a group activates tjp1a group, the complex of 139399014 [PARD6] + prkci/139387482 [PRKCI] and 139373008 [CASK] group.
* tjp1a group indirectly activates 139378509 [AIP1].
* 139378509 [AIP1] activates 139365174 [ACTB_G1] group.
* 139380022 [NPHS1] activates tjp1a group and the complex of 139399014 [PARD6] + prkci/139387482 [PRKCI].
* kirrel3a group binds 139380022 [NPHS1] and kirrel3a group.
* nphs2 activates 139417898 [TRPC6] and 139365174 [ACTB_G1] group.
* 139378687 [WASL] group indirectly activates arpc5b group (arpc5b, arpc4, 139375972 [ARPC5], 139386970 [ARPC5], 139388442 [ARPC5], 139408382 [ARPC5], 139371061 [ARPC4], 139371234 [ARPC4], 139413393 [ARPC4], 139388738 [ARPC3], 139408579 [ARPC3], 139365250 [ARPC1A_B], 139370129 [ARPC1A_B], 139370133 [ARPC1A_B], 139405252 [ARPC1A_B], 139405253 [ARPC1A_B], 139421645 [ARPC1A_B], 139424257 [ARPC1A_B], 139424258 [ARPC1A_B], 139367006 [ACTR3], 139372521 [ACTR3], 139380422 [ACTR3], 139396507 [ACTR3], 139414148 [ACTR3], 139370517 [ACTR2], 139379401 [ACTR2], 139401787 [ACTR2], 139413490 [ACTR2], 139413717 [ACTR2], 139415981 [ACTR2], 139424705 [ACTR2], 139373014 [ARPC2], 139414085 [ARPC2]).
* arpc5b group activates 139365174 [ACTB_G1] group.
* ntrk3a group (ntrk3a, 139384431 [NTRK3], 139384445 [NTRK3], 139386570 [NTRK3]) binds ptprsa group (ptprsa, 139376292 [PTPRS], 139386494 [PTPRS], 139408979 [PTPRS]).
* ptprsa group activates 139420035 [CTNNB1] by dephosphorylation.
* 139420035 [CTNNB1] binds 139385097 [CDH1]/139411380 [CDH1]/139411381 [CDH1].
* 139380551 [SLITRK5]/139414142 [SLITRK6]/139365903 [SLITRK2] binds ptprsa group.
* 139372447 [IL1RAPL] binds 139374613 [PTPRD] group (139374613 [PTPRD], 139378982 [PTPRD], 139416097 [PTPRD], 139419150 [PTPRD]).
* 139374613 [PTPRD] group activates 139373478 [MTSS1] group (139373478 [MTSS1], 139373873 [MTSS1], 139407058 [MTSS1], 139411346 [MTSS1]).
* il1rap binds 139374613 [PTPRD] group.
* nlgn4xa group (nlgn4xa, 139380202 [NLGN], 139388465 [NLGN], 139399449 [NLGN], 139406634 [NLGN], 139409332 [NLGN]) binds 139374613 [PTPRD] group.
* 139376365 [MPZ]/139386856 [MPZ] binds 139376365 [MPZ]/139386856 [MPZ].
* 139376365 [MPZ]/139386856 [MPZ] activates mbpa.
* prkcab group (prkcab, 139370490 [PRKCA], 139424090 [PRKCA], 139424681 [PRKCA], 139393666 [PRKCB], 139421712 [PRKCB], 139423634 [PRKCB], 139379508 [PRKCG], 139405748 [PRKCG]) indirectly activates mapk12a group (mapk12a, mapk13, 139368362 [P38], 139368367 [P38], 139371412 [P38], 139373856 [P38], 139378588 [P38], 139378589 [P38], 139393280 [P38], 139393281 [P38], 139413234 [P38], 139416880 [P38], 139416890 [P38]), mapk10 group (mapk10, 139366158 [JNK], 139368019 [JNK], 139376519 [JNK], 139382023 [JNK], 139387976 [JNK], 139408936 [JNK], 139409231 [JNK]) and 139389479 [ERK] group (139389479 [ERK], 139406861 [ERK], 139410546 [ERK], 139420976 [ERK]).
* 139365903 [SLITRK2] binds 139374613 [PTPRD] group.
* nectin3a group (nectin3a, nectin3b, nectin1a, 139383052 [NECTIN3], 139421964 [NECTIN3], 139385815 [NECTIN1], 139401779 [NECTIN1], 139401780 [NECTIN1], 139376225 [NECTIN4], 139378957 [NECTIN4], 139386996 [NECTIN4], 139416071 [NECTIN4]) binds nectin1a group (nectin1a, 139385815 [NECTIN1], 139401779 [NECTIN1], 139401780 [NECTIN1]).
* nectin3b group (nectin3a, nectin3b, 139383052 [NECTIN3], 139421964 [NECTIN3], 139373439 [NECTIN2], 139391597 [NECTIN2], 139392233 [NECTIN2], 139424350 [NECTIN2]) binds 139373439 [NECTIN2] group (139373439 [NECTIN2], 139391597 [NECTIN2], 139392233 [NECTIN2], 139424350 [NECTIN2]).
* 139405397 [SSX2IP]/139423719 [SSX2IP] activates 139365174 [ACTB_G1] group.
* 139375458 [ACTN1_4] group (139375458 [ACTN1_4], 139383179 [ACTN1_4], 139383816 [ACTN1_4], 139386193 [ACTN1_4], 139404748 [ACTN1_4]) activates 139365174 [ACTB_G1] group.
* GD1b/D-Galactosyl-N-acetyl-D-galactosaminyl-(N-acetylneuraminyl)-D-galactosyl-D-glucosylceramide/N-Acetylneuraminyl-D-galactosyl-N-acetyl-D-galactosaminyl-(N-acetylneuraminyl)-D-galactosyl-D-glucosylceramide binds 139366151 [MAG] group (139366151 [MAG], 139385050 [MAG], 139390168 [MAG], 139393191 [MAG], 139405796 [MAG], 139423004 [MAG]).
* 139366151 [MAG] group activates tubb6 group and dynll2a group (dynll2a, dynll1, 139385996 [DYNLL], 139411031 [DYNLL], 139417893 [DYNLL]).
* 139366511 [MSN] group (ezrb, 139366511 [MSN], 139390803 [MSN], 139418423 [MSN], 139422961 [MSN], 139373148 [RDX], 139380704 [RDX], 139403152 [RDX], 139412975 [RDX], 139383323 [EZR], 139383324 [EZR], 139406970 [EZR]) binds 139365174 [ACTB_G1] group.
* 139375458 [ACTN1_4] group binds 139365174 [ACTB_G1] group.
* 139415068 [FYN] group (139407050 [FYN], 139415068 [FYN], 139374293 [LCK], 139383503 [LCK]) activates 139378625 [PRKCQ]/139392816 [PRKCQ] and inpp5d/139409584 [SHIP1] by phosphorylation.
* inpp5d/139409584 [SHIP1] indirectly activates dok2.
* cd226 binds 139373439 [NECTIN2] group.
* 139383052 [NECTIN3] group (nectin3a, nectin3b, nectin1a, 139383052 [NECTIN3], 139421964 [NECTIN3], 139385815 [NECTIN1], 139401779 [NECTIN1], 139401780 [NECTIN1], 139373439 [NECTIN2], 139391597 [NECTIN2], 139392233 [NECTIN2], 139424350 [NECTIN2], 139376225 [NECTIN4], 139378957 [NECTIN4], 139386996 [NECTIN4], 139416071 [NECTIN4]) binds 139421964 [NECTIN3] group (nectin3a, nectin3b, 139383052 [NECTIN3], 139421964 [NECTIN3]).
* 139385815 [NECTIN1] group (nectin1a, 139385815 [NECTIN1], 139401779 [NECTIN1], 139401780 [NECTIN1], 139376225 [NECTIN4], 139378957 [NECTIN4], 139386996 [NECTIN4], 139416071 [NECTIN4]) binds 139376225 [NECTIN4] group (139376225 [NECTIN4], 139378957 [NECTIN4], 139386996 [NECTIN4], 139416071 [NECTIN4]).
* cadm4 group (cadm4, cadm2b, nectin1a, 139396830 [CADM4], 139397127 [CADM4], 139382984 [CADM1], 139385858 [CADM1], 139419477 [CADM1], 139423208 [CADM1], 139388026 [CADM2], 139419371 [CADM2], 139376371 [CADM3], 139387409 [CADM3], 139385815 [NECTIN1], 139401779 [NECTIN1], 139401780 [NECTIN1]) binds 139376371 [CADM3]/139387409 [CADM3].
* 139376371 [CADM3]/139387409 [CADM3] activates 139373008 [CASK] group and 139373730 [MPP6]/139404945 [MPP6].
* 139373730 [MPP6]/139404945 [MPP6] indirectly activates 139365174 [ACTB_G1] group.
* 139373008 [CASK] group indirectly activates 139365174 [ACTB_G1] group.
* cadm2b group (cadm2b, nectin3a, nectin3b, 139382984 [CADM1], 139385858 [CADM1], 139419477 [CADM1], 139423208 [CADM1], 139388026 [CADM2], 139419371 [CADM2], 139383052 [NECTIN3], 139421964 [NECTIN3], 139376371 [CADM3], 139387409 [CADM3]) binds 139382984 [CADM1] group (139382984 [CADM1], 139385858 [CADM1], 139419477 [CADM1], 139423208 [CADM1]).
* 139382984 [CADM1] group activates 139373008 [CASK] group and 139373730 [MPP6]/139404945 [MPP6].
* sorbs1 activates 139365174 [ACTB_G1] group.
* 139368552 [RAP1A] indirectly activates iqgap1.
* 139368591 [CDC42]/139389589 [CDC42]/139422259 [CDC42] indirectly activates iqgap1.
* 139376980 [VCL]/139381490 [VCL]/139381744 [VCL] activates 139365174 [ACTB_G1] group.
* 139374903 [CD84] group (139374903 [CD84], 139378900 [CD84], 139415999 [CD84], 139418806 [CD84], 139418809 [CD84], 139418810 [CD84], 139419675 [CD84]) binds 139374903 [CD84] group.
* 139374903 [CD84] group activates 139420651 [SH2D1B], 139389532 [PTPN6] group (ptpn11a, 139389532 [PTPN6], 139422179 [PTPN6], 139368342 [PTPN11], 139408834 [PTPN11], 139416420 [PTPN11]), inpp5d/139409584 [SHIP1] and 139376330 [CSK] group (139376330 [CSK], 139384737 [CSK], 139408842 [CSK], 139411585 [CSK]).
* 139420651 [SH2D1B] activates 139407050 [FYN]/139415068 [FYN].
* 139407050 [FYN]/139415068 [FYN] activates plcg1 group by phosphorylation.
* plcg1 group indirectly activates Calcium cation.
* plcg1 group indirectly activates 139389479 [ERK] group.
* 139419467 [CRTAM]/139422050 [CRTAM] binds 139382984 [CADM1] group.
* 139373439 [NECTIN2] group binds cd226.
* cd226 activates the complex of 139370434 [ITGAL] group + 139407050 [FYN]/139415068 [FYN] and 139364923 [GRB2]/139424553 [GRB2].
* 139364923 [GRB2]/139424553 [GRB2] indirectly activates pik3cd group (pik3cd, 139375876 [PIK3CA_B_D], 139379531 [PIK3CA_B_D], 139382907 [PIK3CA_B_D], 139385608 [PIK3CA_B_D], 139386701 [PIK3CA_B_D], 139409298 [PIK3CA_B_D]).
* pik3cd group indirectly activates akt3a group.
* akt3a group inhibits 139368141 [FOXO1]/139418725 [FOXO1] by phosphorylation.
* 139364923 [GRB2]/139424553 [GRB2] activates inpp5d/139409584 [SHIP1].
* inpp5d/139409584 [SHIP1] indirectly inhibits map2k1 group (map2k1, map2k2b, map2k2a, 139377414 [MAP2K2], 139406527 [MAP2K2]), pik3cd group and traf6/139403880 [TRAF6].
* 139372548 [CD28]/139413105 [CD28]/139414176 [CD28] activates pik3cd group and 139364923 [GRB2]/139424553 [GRB2].
* pik3cd group indirectly activates pdpk1b/139364733 [PDPK1]/139376426 [PDPK1].
* pdpk1b/139364733 [PDPK1]/139376426 [PDPK1] indirectly activates akt3a group.

[Genes]
* 139364682: myosin light chain kinase, smooth muscle-like [K00907; EC 2.7.11.18]
* 139368227: myosin light chain kinase, smooth muscle-like [K00907; EC 2.7.11.18]
* mylk2 (139368688): myosin light chain kinase 2, skeletal/cardiac muscle [K00907; EC 2.7.11.18]
* 139376152: myosin light chain kinase 2, skeletal/cardiac muscle-like [K00907; EC 2.7.11.18]
* 139380335: myosin light chain kinase, smooth muscle-like isoform X1 [K00907; EC 2.7.11.18]
* 139384299: myosin light chain kinase 3-like isoform X1 [K00907; EC 2.7.11.18]
* mylk4a (139386520): myosin light chain kinase 2, skeletal/cardiac muscle-like isoform X1 [K00907; EC 2.7.11.18]
* 139396950: myosin light chain kinase, smooth muscle-like isoform X1 [K00907; EC 2.7.11.18]
* 139406759: myosin light chain kinase 3-like [K00907; EC 2.7.11.18]
* mylk4b (139409417): myosin light chain kinase family member 4 isoform X1 [K00907; EC 2.7.11.18]
* 139411363: myosin light chain kinase 3-like isoform X1 [K00907; EC 2.7.11.18]
* 139421177: myosin light chain kinase, smooth muscle-like isoform X1 [K00907; EC 2.7.11.18]
* 139375876: phosphatidylinositol 4,5-bisphosphate 3-kinase catalytic subunit alpha isoform-like [K00922; EC 2.7.1.153]
* 139379531: phosphatidylinositol 4,5-bisphosphate 3-kinase catalytic subunit alpha isoform [K00922; EC 2.7.1.153]
* 139382907: phosphatidylinositol 4,5-bisphosphate 3-kinase catalytic subunit beta isoform-like [K00922; EC 2.7.1.153]
* 139385608: phosphatidylinositol 4,5-bisphosphate 3-kinase catalytic subunit beta isoform-like [K00922; EC 2.7.1.153]
* 139386701: phosphatidylinositol 4,5-bisphosphate 3-kinase catalytic subunit alpha isoform-like [K00922; EC 2.7.1.153]
* 139409298: phosphatidylinositol 4,5-bisphosphate 3-kinase catalytic subunit alpha isoform isoform X1 [K00922; EC 2.7.1.153]
* pik3cd (139416540): phosphatidylinositol 4,5-bisphosphate 3-kinase catalytic subunit delta isoform isoform X1 [K00922; EC 2.7.1.153]
* plcg1 (139367364): 1-phosphatidylinositol 4,5-bisphosphate phosphodiesterase gamma-1 [K01116; EC 3.1.4.11]
* 139398197: 1-phosphatidylinositol 4,5-bisphosphate phosphodiesterase gamma-1-like [K01116; EC 3.1.4.11]
* 139398613: 1-phosphatidylinositol 4,5-bisphosphate phosphodiesterase gamma-1-like [K01116; EC 3.1.4.11]
* 139409434: 1-phosphatidylinositol 4,5-bisphosphate phosphodiesterase gamma-1-like [K01116; EC 3.1.4.11]
* 139420035: catenin beta-1 isoform X1 [K02105]
* prkcab (139365185): protein kinase C alpha type [K02677; EC 2.7.11.13]
* 139370490: protein kinase C alpha type isoform X1 [K02677; EC 2.7.11.13]
* 139424090: protein kinase C alpha type-like [K02677; EC 2.7.11.13]
* 139424681: protein kinase C alpha type-like [K02677; EC 2.7.11.13]
* 139373263: glycogen synthase kinase-3 beta isoform X1 [K03083; EC 2.7.11.26]
* gsk3ba (139380631): glycogen synthase kinase-3 beta isoform X1 [K03083; EC 2.7.11.26]
* 139403842: glycogen synthase kinase-3 beta-like [K03083; EC 2.7.11.26]
* 139413088: glycogen synthase kinase-3 beta-like isoform X1 [K03083; EC 2.7.11.26]
* 139409584: phosphatidylinositol 3,4,5-trisphosphate 5-phosphatase 1-like isoform X1 [K03084; EC 3.1.3.86]
* inpp5d (139416142): phosphatidylinositol 3,4,5-trisphosphate 5-phosphatase 1 isoform X1 [K03084; EC 3.1.3.86]
* 139403880: TNF receptor-associated factor 6-like [K03175; EC 2.3.2.27]
* traf6 (139411687): TNF receptor-associated factor 6 [K03175; EC 2.3.2.27]
* 139415796: fibrinogen alpha chain-like [K03903]
* 139379130: fibrinogen beta chain [K03904]
* 139368552: ras-related protein Rap-1b-like [K04353]
* fgfr1b (139388034): fibroblast growth factor receptor 1b [K04362; EC 2.7.10.1]
* fgfr1a (139390248): fibroblast growth factor receptor 1-A isoform X1 [K04362; EC 2.7.10.1]
* 139408519: fibroblast growth factor receptor 1-A-like [K04362; EC 2.7.10.1]
* 139410885: fibroblast growth factor receptor 1-A-like isoform X1 [K04362; EC 2.7.10.1]
* 139364923: growth factor receptor-bound protein 2-like [K04364]
* 139424553: growth factor receptor-bound protein 2-like [K04364]
* map2k1 (139406296): dual specificity mitogen-activated protein kinase kinase 1 [K04368; EC 2.7.12.2]
* 139377414: dual specificity mitogen-activated protein kinase kinase 2-like [K04369; EC 2.7.12.2]
* map2k2b (139386632): dual specificity mitogen-activated protein kinase kinase 2b [K04369; EC 2.7.12.2]
* 139406527: dual specificity mitogen-activated protein kinase kinase 2-like [K04369; EC 2.7.12.2]
* map2k2a (139409170): dual specificity mitogen-activated protein kinase kinase 2a [K04369; EC 2.7.12.2]
* 139389479: mitogen-activated protein kinase 1-like [K04371; EC 2.7.11.24]
* 139406861: mitogen-activated protein kinase 1-like [K04371; EC 2.7.11.24]
* 139410546: mitogen-activated protein kinase 1 [K04371; EC 2.7.11.24]
* 139420976: mitogen-activated protein kinase 1-like [K04371; EC 2.7.11.24]
* 139368591: cell division control protein 42 homolog isoform X1 [K04393]
* 139389589: cell division control protein 42 homolog [K04393]
* 139422259: cell division control protein 42 homolog [K04393]
* pak1 (139382956): serine/threonine-protein kinase PAK 1 isoform X1 [K04409; EC 2.7.11.1]
* 139385951: serine/threonine-protein kinase PAK 1-like isoform X1 [K04409; EC 2.7.11.1]
* 139373085: serine/threonine-protein kinase PAK 2-like isoform X1 [K04410; EC 2.7.11.1]
* 139397187: serine/threonine-protein kinase PAK 2-like [K04410; EC 2.7.11.1]
* 139406590: serine/threonine-protein kinase PAK 2 isoform X1 [K04410; EC 2.7.11.1]
* pak2b (139409247): serine/threonine-protein kinase PAK 2b isoform X1 [K04410; EC 2.7.11.1]
* 139366158: mitogen-activated protein kinase 9-like isoform X1 [K04440; EC 2.7.11.24]
* 139368019: mitogen-activated protein kinase 8 isoform X1 [K04440; EC 2.7.11.24]
* 139376519: mitogen-activated protein kinase 8-like isoform X1 [K04440; EC 2.7.11.24]
* 139382023: mitogen-activated protein kinase 8-like isoform X1 [K04440; EC 2.7.11.24]
* 139387976: mitogen-activated protein kinase 9-like [K04440; EC 2.7.11.24]
* 139408936: mitogen-activated protein kinase 10 isoform X1 [K04440; EC 2.7.11.24]
* 139409231: mitogen-activated protein kinase 8-like isoform X1 [K04440; EC 2.7.11.24]
* mapk10 (139422693): mitogen-activated protein kinase 10 isoform X1 [K04440; EC 2.7.11.24]
* 139368362: mitogen-activated protein kinase 14A-like isoform X1 [K04441; EC 2.7.11.24]
* 139368367: mitogen-activated protein kinase 14A isoform X1 [K04441; EC 2.7.11.24]
* 139371412: mitogen-activated protein kinase 14A-like isoform X1 [K04441; EC 2.7.11.24]
* 139373856: mitogen-activated protein kinase 12-like isoform X1 [K04441; EC 2.7.11.24]
* 139378588: mitogen-activated protein kinase 12-like [K04441; EC 2.7.11.24]
* 139378589: mitogen-activated protein kinase 11-like [K04441; EC 2.7.11.24]
* 139393280: mitogen-activated protein kinase 11-like isoform X1 [K04441; EC 2.7.11.24]
* 139393281: mitogen-activated protein kinase 12-like isoform X1 [K04441; EC 2.7.11.24]
* mapk12a (139407051): mitogen-activated protein kinase 12 [K04441; EC 2.7.11.24]
* 139413234: mitogen-activated protein kinase 14A-like [K04441; EC 2.7.11.24]
* mapk13 (139416416): mitogen-activated protein kinase 13 [K04441; EC 2.7.11.24]
* 139416880: mitogen-activated protein kinase 14A-like isoform X1 [K04441; EC 2.7.11.24]
* 139416890: mitogen-activated protein kinase 14A-like [K04441; EC 2.7.11.24]
* 139370502: RAC-gamma serine/threonine-protein kinase-like [K04456; EC 2.7.11.1]
* 139375267: RAC-alpha serine/threonine-protein kinase-like [K04456; EC 2.7.11.1]
* akt3a (139376841): RAC-gamma serine/threonine-protein kinase [K04456; EC 2.7.11.1]
* 139382258: RAC-beta serine/threonine-protein kinase [K04456; EC 2.7.11.1]
* 139384197: RAC-alpha serine/threonine-protein kinase-like isoform X1 [K04456; EC 2.7.11.1]
* 139385622: RAC-beta serine/threonine-protein kinase-like isoform X1 [K04456; EC 2.7.11.1]
* 139388735: RAC-beta serine/threonine-protein kinase-like [K04456; EC 2.7.11.1]
* 139407184: RAC-alpha serine/threonine-protein kinase isoform X1 [K04456; EC 2.7.11.1]
* 139415190: RAC-alpha serine/threonine-protein kinase isoform X1 [K04456; EC 2.7.11.1]
* 139418706: RAC-beta serine/threonine-protein kinase-like [K04456; EC 2.7.11.1]
* 139424690: RAC-gamma serine/threonine-protein kinase-like [K04456; EC 2.7.11.1]
* il1rap (139393151): interleukin 1 receptor accessory protein [K04723]
* 139393169: potassium voltage-gated channel subfamily A member 1-like [K04874]
* 139416538: potassium voltage-gated channel subfamily A member 1-like [K04874]
* 139411298: potassium voltage-gated channel subfamily A member 1-like [K04877]
* 139408606: shaker-related potassium channel tsha2-like [K04879]
* kcnq3 (139386870): potassium voltage-gated channel KQT-like subfamily member 3 [K04928]
* 139417898: short transient receptor potential channel 6-like [K04969]
* kdr (139406701): vascular endothelial growth factor receptor 2 isoform X1 [K05098; EC 2.7.10.1]
* ntrk3a (139381714): NT-3 growth factor receptor [K05101; EC 2.7.10.1]
* 139384431: NT-3 growth factor receptor-like [K05101; EC 2.7.10.1]
* 139384445: NT-3 growth factor receptor-like [K05101; EC 2.7.10.1]
* 139386570: NT-3 growth factor receptor-like [K05101; EC 2.7.10.1]
* 139372447: interleukin-1 receptor accessory protein-like 1 isoform X1 [K05170]
